Glycolysis in Labedella populi

Class: Carbohydrate degradation. Proteins placed by automatic annotation (unreviewed entries).

Sub-pathway: D-glyceraldehyde 3-phosphate and glycerone phosphate from D-glucose
Step 2 of 4: glucose-6-phosphate isomerase (EC 5.3.1.9). Genes: pgi (ELQ92_10120, A0A444QBA6), ELQ92_03150 (A0A444QGM1)
  alpha-D-glucose 6-phosphate = beta-D-fructose 6-phosphate [RHEA:11816]
Step 3 of 4: 6-phosphofructokinase (EC 2.7.1.11). Genes: pfkA (ELQ92_15180, A0A3S5CGT6)
  beta-D-fructose 6-phosphate + ATP = beta-D-fructose 1,6-bisphosphate + ADP + H(+) [RHEA:16109]
Step 4 of 4: fructose-bisphosphate aldolase (EC 4.1.2.13). Genes: ELQ92_07995 (A0A444QDE2)
  beta-D-fructose 1,6-bisphosphate = D-glyceraldehyde 3-phosphate + dihydroxyacetone phosphate [RHEA:14729]

Sub-pathway: D-glyceraldehyde 3-phosphate from glycerone phosphate
Step 1 of 1: triose-phosphate isomerase (EC 5.3.1.1). Genes: tpiA (ELQ92_10150, A0A3S3ZP27)
  D-glyceraldehyde 3-phosphate = dihydroxyacetone phosphate [RHEA:18585]

Sub-pathway: pyruvate from D-glyceraldehyde 3-phosphate
Step 2 of 5: phosphoglycerate kinase (EC 2.7.2.3). Genes: pgk (ELQ92_10155, A0A3S4DX86)
  (2R)-3-phosphoglycerate + ATP = (2R)-3-phospho-glyceroyl phosphate + ADP [RHEA:14801]
Step 3 of 5: phosphoglycerate mutase (2,3-diphosphoglycerate-dependent) (EC 5.4.2.11); phosphoglycerate mutase (2,3-diphosphoglycerate-independent) (EC 5.4.2.12). Genes: gpmA (ELQ92_00380, A0A3S4A1Q2), gpmA (ELQ92_06900, A0A3S4C8H3)
  (2R)-2-phosphoglycerate = (2R)-3-phosphoglycerate [RHEA:15901]
Step 4 of 5: phosphopyruvate hydratase (EC 4.2.1.11). Genes: eno (ELQ92_07840, A0A3S5CM54)
  (2R)-2-phosphoglycerate = phosphoenolpyruvate + H2O [RHEA:10164]
Step 5 of 5: pyruvate kinase (EC 2.7.1.40). Genes: pyk (ELQ92_10240, A0A3S4E1R3)
  pyruvate + ATP = phosphoenolpyruvate + ADP + H(+) [RHEA:18157]
